Organism: Rhodospirillum rubrum ATCC 11170. Proteins placed by automatic annotation (unreviewed entries).

Member: deoxyribokinase (EC 2.7.1.229). Genes: deoK (Rru_A2297, Q2RRZ8)
  2-deoxy-D-ribose + ATP = 2-deoxy-D-ribose 5-phosphate + ADP + H(+) [RHEA:30871]

Pathway: D-ribose degradation (carbohydrate metabolism) in Rhodospirillum rubrum ATCC 11170.
